N-acetylneuraminate metabolism in Streptomyces dangxiongensis

Class: Amino-sugar metabolism. Proteins placed by automatic annotation (unreviewed entries).

Member: N-acylneuraminate cytidylyltransferase (EC 2.7.7.43). Genes: D9753_13440 (A0A3G2JJP9)
  an N-acylneuraminate + CTP = a CMP-N-acyl-beta-neuraminate + diphosphate [RHEA:11344]
